L-histidine biosynthesis in Microbacterium testaceum

Class: Amino-acid biosynthesis. Proteins placed by automatic annotation (unreviewed entries).

Sub-pathway: L-histidine from 5-phospho-alpha-D-ribose 1-diphosphate
Step 1 of 9: ATP phosphoribosyltransferase (EC 2.4.2.17). Genes: hisG (DC432_09060, A0A2T7WI99), hisG (MTE01_16270, A0A4Y3QKL0)
  1-(5-phospho-beta-D-ribosyl)-ATP + diphosphate = 5-phospho-alpha-D-ribose 1-diphosphate + ATP [RHEA:18473]
Step 2 of 9: phosphoribosyl-ATP diphosphatase (EC 3.6.1.31). Genes: hisE (MTE01_16260, A0A147F1H8), hisE (DC432_09055, A0A2T7WGC5)
  1-(5-phospho-beta-D-ribosyl)-ATP + H2O = 1-(5-phospho-beta-D-ribosyl)-5'-AMP + diphosphate + H(+) [RHEA:22828]
Step 3 of 9: phosphoribosyl-AMP cyclohydrolase (EC 3.5.4.19); phosphoribosyl-ATP diphosphatase (EC 3.6.1.31). Genes: hisI (DC432_09070, A0A2T7WGA4), hisI (MTE01_16290, A0A4Y3QK84)
  1-(5-phospho-beta-D-ribosyl)-5'-AMP + H2O = 1-(5-phospho-beta-D-ribosyl)-5-[(5-phospho-beta-D-ribosylamino)methylideneamino]imidazole-4-carboxamide [RHEA:20049]
  1-(5-phospho-beta-D-ribosyl)-ATP + H2O = 1-(5-phospho-beta-D-ribosyl)-5'-AMP + diphosphate + H(+) [RHEA:22828]
Step 4 of 9: 1-(5-phosphoribosyl)-5-[(5-phosphoribosylamino)methylideneamino]imidazole-4-carboxamide isomerase (EC 5.3.1.16). Genes: hisA (DC432_01700, A0A2T7WXW8), hisA (MTE01_06320, A0A4Y3QI91)
  1-(5-phospho-beta-D-ribosyl)-5-[(5-phospho-beta-D-ribosylamino)methylideneamino]imidazole-4-carboxamide = 5-[(5-phospho-1-deoxy-D-ribulos-1-ylimino)methylamino]-1-(5-phospho-beta-D-ribosyl)imidazole-4-carboxamide [RHEA:15469]
Step 5 of 9: imidazole glycerol-phosphate synthase (EC 4.3.2.10). Genes: hisF (DC432_09065, A0A2T7WHL2), hisF (MTE01_16280, A0A4Y3QLX7)
  5-[(5-phospho-1-deoxy-D-ribulos-1-ylimino)methylamino]-1-(5-phospho-beta-D-ribosyl)imidazole-4-carboxamide + L-glutamine = D-erythro-1-(imidazol-4-yl)glycerol 3-phosphate + 5-amino-1-(5-phospho-beta-D-ribosyl)imidazole-4-carboxamide + L-glutamate + H(+) [RHEA:24793]
Step 5 of 9: imidazole glycerol-phosphate synthase (EC 4.3.2.10); glutaminase (EC 3.5.1.2). Genes: DC432_01705 (A0A2T7WWW8), hisH (MTE01_06310, A0A4Y3QHC1)
  5-[(5-phospho-1-deoxy-D-ribulos-1-ylimino)methylamino]-1-(5-phospho-beta-D-ribosyl)imidazole-4-carboxamide + L-glutamine = D-erythro-1-(imidazol-4-yl)glycerol 3-phosphate + 5-amino-1-(5-phospho-beta-D-ribosyl)imidazole-4-carboxamide + L-glutamate + H(+) [RHEA:24793]
  L-glutamine + H2O = L-glutamate + NH4(+) [RHEA:15889]
Step 6 of 9: imidazoleglycerol-phosphate dehydratase (EC 4.2.1.19). Genes: hisB (DC432_01710, A0A2T7WX51), hisB (MTE01_06300, A0A4Y3QHR0)
  D-erythro-1-(imidazol-4-yl)glycerol 3-phosphate = 3-(imidazol-4-yl)-2-oxopropyl phosphate + H2O [RHEA:11040]
Step 7 of 9: histidinol-phosphate transaminase (EC 2.6.1.9). Genes: hisC (DC432_01715, A0A2T7WWK7), hisC (MTE01_06290, A0A4Y3QHM5)
  L-histidinol phosphate + 2-oxoglutarate = 3-(imidazol-4-yl)-2-oxopropyl phosphate + L-glutamate [RHEA:23744]
Step 9 of 9: histidinol dehydrogenase (EC 1.1.1.23). Genes: hisD (DC432_02420, A0A2T7WW90), hisD (MTE01_07630, A0A4Y3QJX7)
  L-histidinol + 2 NAD(+) + H2O = L-histidine + 2 NADH + 3 H(+) [RHEA:20641]
